XMP biosynthesis via de novo pathway in Dokdonia donghaensis DSW-1

Class: Purine metabolism. Proteins placed by automatic annotation (unreviewed entries).

Sub-pathway: XMP from IMP
Step 1 of 1: IMP dehydrogenase (EC 1.1.1.205). Genes: guaB (NV36_13985, A0A0A2GZ86)
  IMP + NAD(+) + H2O = XMP + NADH + H(+) [RHEA:11708]
